# Acetobacter pasteurianus IFO 3283-03

Carbohydrate-active enzymes of this genome, by CAZy family (locus or protein name [GenBank protein]).
Taxonomy ID: 634453
Lineage: cellular organisms; Bacteria; Pseudomonadati; Pseudomonadota; Alphaproteobacteria; Acetobacterales; Acetobacteraceae; Acetobacter; Acetobacter pasteurianus
Glycoside Hydrolases (GH) in 17 proteins; GlycosylTransferases (GT) in 44 proteins; Carbohydrate Esterases (CE) in 3 proteins; Carbohydrate-Binding Modules (CBM) in 5 proteins

GH13 (1): APA03_20790 [BAI03254.1]
GH20 (1): APA03_04270 [BAI01629.1]
GH23 (5): APA03_04000 [BAI01602.1]; APA03_23030 [BAI03468.1]; APA03_12090 [BAI02409.1]; APA03_22950 [BAI03460.1]; APA03_25460 [BAI03700.1]
GH24 (1): APA03_19980 [BAI03173.1]
GH37 (1): APA03_12690 [BAI02468.1]
GH94 (1): APA03_13220 [BAI02521.1]
GH103 (1): APA03_11420 [BAI02342.1]
GH186 (1): APA03_00470 (MdoG) [BAI01255.1]
GHnc (1): APA03_42740 [BAI04109.1]
GT2 (11): APA03_00480 (MdoH) [BAI01256.1]; APA03_01990 [BAI01404.1]; APA03_02460 [BAI01449.1]; APA03_15510 [BAI02742.1]; APA03_16880 [BAI02870.1]; APA03_17550 [BAI02936.1]; APA03_17560 [BAI02937.1]; APA03_17600 [BAI02941.1]; APA03_21220 [BAI03290.1]; APA03_24580 [BAI03614.1]; APA03_25940 [BAI03741.1]
GT2+GT4 (1): APA03_02360 [BAI01439.1]
GT2+GTnc (1): APA03_24440 [BAI03601.1]
GT4 (10): APA03_08730 [BAI02071.1]; APA03_17350 [BAI02916.1]; APA03_19330 [BAI03111.1]; APA03_19710 [BAI03148.1]; APA03_24420 [BAI03599.1]; APA03_25840 [BAI03731.1]; APA03_25970 [BAI03744.1]; APA03_41620 [BAI03997.1]; APA03_17650 [BAI02944.1]; APA03_19340 [BAI03112.1]
GT4+GT2 (1): APA03_26490 [BAI03794.1]
GT4+GT4 (1): APA03_26470 [BAI03792.1]
GT5 (1): APA03_20820 [BAI03257.1]
GT9 (2): APA03_19690 [BAI03146.1]; APA03_17340 [BAI02915.1]
GT17+CBM47 (1): APA03_18270 [BAI03006.1]
GT19 (1): APA03_17390 [BAI02920.1]
GT20 (1): APA03_02340 [BAI01437.1]
GT21 (1): APA03_03950 [BAI01597.1]
GT28 (1): APA03_18990 [BAI03077.1]
GT30 (1): APA03_11670 [BAI02367.1]
GT51 (1): APA03_00650 [BAI01273.1]
GT84+GH189 (1): APA03_13210 (fragment) [BAI02520.1]
GT112 (2): APA03_01510 [BAI01357.1]; APA03_04310 [BAI01633.1]
GT119 (2): APA03_00720 (RodA) [BAI01280.1]; APA03_18980 (FtsW) [BAI03076.1]
GTnc (1): APA03_03500 [BAI01552.1]
CE4 (1): APA03_12940 [BAI02493.1]
CE9 (1): APA03_00490 [BAI01257.1]
CE11 (1): APA03_19060 [BAI03084.1]
CBM47 (1): APA03_08870 [BAI02085.1]
CBM48+GH13 (3): APA03_20800 [BAI03255.1]; APA03_20810 [BAI03256.1]; APA03_20830 [BAI03258.1]